Oxidative phosphorylation in Streptomyces botrytidirepellens

Class: Energy metabolism. Proteins placed by automatic annotation (unreviewed entries).

Member: cytochrome-c oxidase (EC 7.1.1.9). Genes: ctaD (EEJ42_26080, A0A3M8VLN7), ctaD (EEJ42_20405, A0A3M8W349), ctaD (EEJ42_09415, A0A3M8WQ82)
  4 Fe(II)-[cytochrome c] + O2 + 8 H(+)(in) = 4 Fe(III)-[cytochrome c] + 2 H2O + 4 H(+)(out) [RHEA:11436]
